# Meiosis - yeast - Podospora anserina
KEGG pathway pan04113
Organism: Podospora anserina (Eukaryotes > Fungi > Ascomycetes > Sordariomycetes)
Derived from the reference map by orthology, which does not show that the pathway is active here.
Class: Cellular Processes > Cell growth and death

## Interactions and regulation (reference wiring, genes placed by orthology)
  Key: -> activation, -| inhibition, => induced expression, =| repressed expression, --- binding, -+- dissociation, ..> indirect effect, -/- lost interaction, ... state change.
  D-Glucose is linked to PODANSg2663 [GNAI]/PODANSg3756 [GNAI]/PODANSg5192 [GNAI] (relation type not given)
  PODANSg2663 [GNAI]/PODANSg3756 [GNAI]/PODANSg5192 [GNAI] -> PODANSg09548 [adenylate cyclase]
  PODANSg3746 [KRAS]/PODANSg7887 [KRAS] -> PODANSg09548 [adenylate cyclase]
  PODANSg09594 [HRAD1] --- PODANSg4355 [HRAD17]
  the complex of PODANSg614 [MAD2] + PODANSg7522 [MAD1] -| the complex of PODANSg1132 [APC1] group (PODANSg1132 [APC1], PODANSg4376 [APC2], PODANSg4798 [APC3], PODANSg5067 [APC4], PODANSg024 [APC5], PODANSg8919 [APC8], PODANSg3890 [APC10], PODANSg2402 [APC11]) + PODANSg09710 [CDC20]
  PODANSg4388 [PKA]/PODANSg5290 [PKA] -> PODANSg7875 [EFG1] (phosphorylation)
  PODANSg9143 [SWE1] -| PODANSg3265 [CDC28] (phosphorylation)
  PODANSg5443 [ESP1] -| the complex of PODANSg5091 [SMC3] + PODANSg8061 [SMC1] + PODANSg8108 [STAG1_2]; PODANSg09522 [CDC14]
  PODANSg09522 [CDC14] -> PODANSg3265 [CDC28] (indirect effect)
  PODANSg5443 [ESP1] -| the complex of PODANSg5091 [SMC3] + PODANSg8061 [SMC1] + PODANSg8108 [STAG1_2]
  PODANSg4388 [PKA]/PODANSg5290 [PKA] -| PODANSg4278 [RIM15] (phosphorylation)
  PODANSg3265 [CDC28] -> PODANSg10036 [CDC6] (phosphorylation)
  PODANSg10036 [CDC6] --- PODANSg4342 [ORC1] group (PODANSg4342 [ORC1], PODANSg8726 [ORC2], PODANSg7198 [ORC4], PODANSg7087 [ORC5], PODANSg6441 [ORC6])
  PODANSg4342 [ORC1] group --- PODANSg9004 [MCM5] group (PODANSg9004 [MCM5], PODANSg09941 [MCM7], PODANSg10147 [MCM4], PODANSg9150 [MCM2], PODANSg7417 [MCM3], PODANSg3767 [MCM6])
  PODANSg6562 [IME2] -> PODANSg3645 [NDT80] (phosphorylation)
  PODANSg3645 [NDT80] => PODANSg8114 [CLB3_4]
  PODANSg6163 [CDC45] --- PODANSg9004 [MCM5] group
  the complex of PODANSg2181 [CDC7] + PODANSg3114 [DBF4] -> PODANSg9004 [MCM5] group (phosphorylation)

## Genes
  PODANSg0985: hypothetical protein [K07203; EC 2.7.11.1]
  PODANSg3265: hypothetical protein [K04563; EC 2.7.11.22]
  PODANSg7065: hypothetical protein [K08139]
  PODANSg586: hypothetical protein [K08139]
  PODANSg7863: hypothetical protein [K12761; EC 2.7.11.1]
  PODANSg2663: hypothetical protein [K04630]
  PODANSg3756: hypothetical protein [K04630]
  PODANSg5192: hypothetical protein [K04630]
  PODANSg3746: hypothetical protein [K07827]
  PODANSg7887: hypothetical protein [K07827]
  PODANSg09548: hypothetical protein [K01768; EC 4.6.1.1]
  PODANSg4388: hypothetical protein [K04345; EC 2.7.11.11]
  PODANSg5290: hypothetical protein [K04345; EC 2.7.11.11]
  PODANSg7875: hypothetical protein [K12763]
  PODANSg6562: hypothetical protein [K12765; EC 2.7.11.1]
  PODANSg10036: hypothetical protein [K02213]
  PODANSg4342: hypothetical protein [K02603]
  PODANSg8726: hypothetical protein [K02604]
  PODANSg7198: hypothetical protein [K02606]
  PODANSg7087: hypothetical protein [K02607]
  PODANSg6441: hypothetical protein [K02608]
  PODANSg9150: hypothetical protein [K02540; EC 5.6.2.3]
  PODANSg7417: hypothetical protein [K02541; EC 5.6.2.3]
  PODANSg10147: hypothetical protein [K02212; EC 5.6.2.3]
  PODANSg9004: hypothetical protein [K02209; EC 5.6.2.3]
  PODANSg3767: hypothetical protein [K02542; EC 5.6.2.3]
  PODANSg09941: hypothetical protein [K02210; EC 5.6.2.3]
  PODANSg6163: hypothetical protein [K06628]
  PODANSg2181: hypothetical protein [K02214; EC 2.7.11.1]
  PODANSg3114: hypothetical protein [K02309]
  PODANSg4278: hypothetical protein [K12767; EC 2.7.11.36]
  PODANSg8578: hypothetical protein [K10878]
  PODANSg3645: hypothetical protein [K12769]
  PODANSg8114: hypothetical protein [K06659]
  PODANSg09522: hypothetical protein [K06639; EC 3.1.3.16, 3.1.3.48]
  PODANSg5377: hypothetical protein [K06269; EC 3.1.3.16]
  PODANSg09961: hypothetical protein [K06269; EC 3.1.3.16]
  PODANSg9143: hypothetical protein [K03114; EC 2.7.11.1]
  PODANSg09594: hypothetical protein [K02830; EC 3.1.11.2]
  PODANSg4355: hypothetical protein [K06662]
  PODANSg2477: hypothetical protein [K02831; EC 2.7.11.-]
  PODANSg09646: hypothetical protein [K02216; EC 2.7.11.1]
  PODANSg5443: hypothetical protein [K02365; EC 3.4.22.49]
  PODANSg8061: hypothetical protein [K06636]
  PODANSg5091: hypothetical protein [K06669]
  PODANSg8108: hypothetical protein [K06671]
  PODANSg614: hypothetical protein [K02537]
  PODANSg7522: hypothetical protein [K06679]
  PODANSg1132: hypothetical protein [K03348]
  PODANSg4376: hypothetical protein [K03349]
  PODANSg4798: hypothetical protein [K03350]
  PODANSg5067: hypothetical protein [K03351]
  PODANSg024: hypothetical protein [K03352]
  PODANSg8919: hypothetical protein [K03355]
  PODANSg3890: hypothetical protein [K03357]
  PODANSg2402: hypothetical protein [K03358]
  PODANSg09710: hypothetical protein [K03363]
  PODANSg5748: hypothetical protein [K02178; EC 2.7.11.1]
  PODANSg9048: hypothetical protein [K11584]
  PODANSg7349: hypothetical protein [K04382; EC 3.1.3.16]
  PODANSg5061: hypothetical protein [K03456]
